Paraburkholderia_fungorum_MAG_03_testmultiplegenomes (TheMEMOLab/SalmonMicrobialGenomeAtlas_SMGA): Tyrosine metabolism
Organism: Paraburkholderia fungorum
8 reactions and 16 genes.
The model file names no subsystems; reactions are grouped by the subsystem or pathway that their identifiers have in BiGG, VMH, KEGG or MetaCyc, so a group may be only a fragment of its pathway.

- H+ + Fumarate + Acetoacetate ⇌ H2O + 4 Fumarylacetoacetate in the cytosol. 4 fumarylacetoacetate fumarylhydrolase (EC 3.7.1.2), encoded by Paraburkholderia_fungorum_MAG_03__testmultiplegenomes.RAST.CDS.4932 or Paraburkholderia_fungorum_MAG_03__testmultiplegenomes.RAST.CDS.4204 or Paraburkholderia_fungorum_MAG_03__testmultiplegenomes.RAST.CDS.5988 or Paraburkholderia_fungorum_MAG_03__testmultiplegenomes.RAST.CDS.264 or Paraburkholderia_fungorum_MAG_03__testmultiplegenomes.RAST.CDS.4240 or Paraburkholderia_fungorum_MAG_03__testmultiplegenomes.RAST.CDS.556 or Paraburkholderia_fungorum_MAG_03__testmultiplegenomes.RAST.CDS.1126 or Paraburkholderia_fungorum_MAG_03__testmultiplegenomes.RAST.CDS.4216 or Paraburkholderia_fungorum_MAG_03__testmultiplegenomes.RAST.CDS.5030.
- 2,4-Dihydroxyhept-2-enedioate → Pyruvate + Succinic semialdehyde in the cytosol. R01647 (EC 4.1.2.-), encoded by Paraburkholderia_fungorum_MAG_03__testmultiplegenomes.RAST.CDS.4404.
- O2 + 3-4-Dihydroxyphenylacetate → H+ + 2-Hydroxy-5-carboxymethylmuconate-Semialdehyde in the cytosol. 3 4 Dihydroxyphenylacetate oxygen 2 3 oxidoreductase decyclizing (EC 1.13.11.15), encoded by Paraburkholderia_fungorum_MAG_03__testmultiplegenomes.RAST.CDS.4407.
- H2O + NAD+ + 2-Hydroxy-5-carboxymethylmuconate-Semialdehyde → 2 H+ + NADH + 5cm2hmu in the cytosol. 5 carboxymethyl 2 hydroxymuconic semialdehyde NAD plus oxidoreductase (EC 1.1.1.312, 1.2.1.45, 1.2.1.60), encoded by Paraburkholderia_fungorum_MAG_03__testmultiplegenomes.RAST.CDS.4408.
- 5cm2hmu ⇌ 5c2o3ed in the cytosol. 5 Carboxymethyl 2 hydroxymuconate delta2 delta4 2 oxo delta3 isomerase (EC 5.3.3.10), encoded by Paraburkholderia_fungorum_MAG_03__testmultiplegenomes.RAST.CDS.4406.
- H+ + 5c2o3ed → CO2 + 2-Hydroxyhepta-2-4-dienedioate in the cytosol. 5 oxopent 3 ene 1 2 5 tricarboxylate carboxy lyase (EC 4.1.1.68), encoded by (Paraburkholderia_fungorum_MAG_03__testmultiplegenomes.RAST.CDS.4410 or Paraburkholderia_fungorum_MAG_03__testmultiplegenomes.RAST.CDS.4409) or (Paraburkholderia_fungorum_MAG_03__testmultiplegenomes.RAST.CDS.4410 or Paraburkholderia_fungorum_MAG_03__testmultiplegenomes.RAST.CDS.4409).
- 2-Hydroxyhepta-2-4-dienedioate → 2-Oxohept-3-ene-1,7-dioate in the cytosol. R04134 (EC 5.3.2.M1, 5.3.3.-), encoded by Paraburkholderia_fungorum_MAG_03__testmultiplegenomes.RAST.CDS.4409 or Paraburkholderia_fungorum_MAG_03__testmultiplegenomes.RAST.CDS.4410.
- 2,4-Dihydroxyhept-2-enedioate → H2O + 2-Oxohept-3-ene-1,7-dioate in the cytosol. R04132 (EC 4.2.1.-), encoded by Paraburkholderia_fungorum_MAG_03__testmultiplegenomes.RAST.CDS.4405.

Genes: Paraburkholderia_fungorum_MAG_03__testmultiplegenomes.RAST.CDS.4932, Paraburkholderia_fungorum_MAG_03__testmultiplegenomes.RAST.CDS.4204, Paraburkholderia_fungorum_MAG_03__testmultiplegenomes.RAST.CDS.5988, Paraburkholderia_fungorum_MAG_03__testmultiplegenomes.RAST.CDS.264, Paraburkholderia_fungorum_MAG_03__testmultiplegenomes.RAST.CDS.4240, Paraburkholderia_fungorum_MAG_03__testmultiplegenomes.RAST.CDS.556, Paraburkholderia_fungorum_MAG_03__testmultiplegenomes.RAST.CDS.1126, Paraburkholderia_fungorum_MAG_03__testmultiplegenomes.RAST.CDS.4216, Paraburkholderia_fungorum_MAG_03__testmultiplegenomes.RAST.CDS.5030, Paraburkholderia_fungorum_MAG_03__testmultiplegenomes.RAST.CDS.4404, Paraburkholderia_fungorum_MAG_03__testmultiplegenomes.RAST.CDS.4407, Paraburkholderia_fungorum_MAG_03__testmultiplegenomes.RAST.CDS.4405, Paraburkholderia_fungorum_MAG_03__testmultiplegenomes.RAST.CDS.4409, Paraburkholderia_fungorum_MAG_03__testmultiplegenomes.RAST.CDS.4410, Paraburkholderia_fungorum_MAG_03__testmultiplegenomes.RAST.CDS.4406, Paraburkholderia_fungorum_MAG_03__testmultiplegenomes.RAST.CDS.4408